EMBL GEMs Pseudaminobacter salicylatoxidans KCT001: Threonine and Lysine Metabolism
Organism: Pseudaminobacter salicylatoxidans KCT001
12 reactions and 13 genes.
The model file names no subsystems; reactions are grouped by the subsystem or pathway that their identifiers have in BiGG, VMH, KEGG or MetaCyc, so a group may be only a fragment of its pathway.

reaction | equation | compartment | EC | gene rule | PMID
ASPK: Aspartate kinase | L-Aspartate + ATP ⇌ 4-Phospho-L-aspartate + ADP | cytosol | 2.7.2.4 | - | -
ASAD: Aspartate-semialdehyde dehydrogenase | L-Aspartate 4-semialdehyde + Nicotinamide adenine dinucleotide phosphate + Phosphate ⇌ 4-Phospho-L-aspartate + H+ + Nicotinamide adenine dinucleotide phosphate - reduced | cytosol | 1.2.1.11 | WP_019170820.1 | -
ATHRDHr: L-allo-threonine dehydrogenase | L-Allo-threonine + Nicotinamide adenine dinucleotide phosphate ⇌ L-2-Amino-3-oxobutanoate + H+ + Nicotinamide adenine dinucleotide phosphate - reduced | cytosol | 1.1.1.381 | - | -
HSDy: Homoserine dehydrogenase (NADPH) | L-Homoserine + Nicotinamide adenine dinucleotide phosphate ⇌ L-Aspartate 4-semialdehyde + H+ + Nicotinamide adenine dinucleotide phosphate - reduced | cytosol | 1.1.1.3 | WP_019173391.1 | -
DHDPS: Dihydrodipicolinate synthase | L-Aspartate 4-semialdehyde + Pyruvate → 2,3-Dihydrodipicolinate + H+ + 2 H2O | cytosol | - | WP_019170597.1 or WP_019172386.1 or WP_026060017.1 | -
DHDPRy: Dihydrodipicolinate reductase (NADPH) | 2,3-Dihydrodipicolinate + H+ + Nicotinamide adenine dinucleotide phosphate - reduced → Nicotinamide adenine dinucleotide phosphate + 2,3,4,5-Tetrahydrodipicolinate | cytosol | 1.3.1.26 | WP_019171960.1 | -
THDPS: Tetrahydrodipicolinate succinylase | H2O + Succinyl-CoA + 2,3,4,5-Tetrahydrodipicolinate → Coenzyme A + N-Succinyl-2-L-amino-6-oxoheptanedioate | cytosol | 2.3.1.117 | WP_019172676.1 | -
SDPTA: Succinyldiaminopimelate transaminase | 2-Oxoglutarate + N-Succinyl-LL-2,6-diaminoheptanedioate ⇌ L-Glutamate + N-Succinyl-2-L-amino-6-oxoheptanedioate | cytosol | 2.6.1.17 | WP_019172944.1 | -
SDPDS: Succinyl-diaminopimelate desuccinylase | H2O + N-Succinyl-LL-2,6-diaminoheptanedioate → LL-2,6-Diaminoheptanedioate + Succinate | cytosol | 3.5.1.18 | WP_019172673.1 or WP_019173540.1 | -
DAPE: Diaminopimelate epimerase | LL-2,6-Diaminoheptanedioate ⇌ Meso-2,6-Diaminoheptanedioate | cytosol | 5.1.1.7 | WP_026060111.1 | -
DAPDC: Diaminopimelate decarboxylase | Meso-2,6-Diaminoheptanedioate + H+ → CO2 + L-Lysine | cytosol | 4.1.1.20 | WP_019172242.1 | -
THRS: Threonine synthase | H2O + O-Phospho-L-homoserine → Phosphate + L-Threonine | cytosol | 4.2.3.1 | WP_026059941.1 | -